L-histidine biosynthesis in Salibaculum griseiflavum

Class: Amino-acid biosynthesis. Proteins placed by automatic annotation (unreviewed entries).

Sub-pathway: L-histidine from 5-phospho-alpha-D-ribose 1-diphosphate
Step 1 of 9: ATP phosphoribosyltransferase (EC 2.4.2.17). Genes: DFK10_05610 (A0A2V1P8J8)
  1-(5-phospho-beta-D-ribosyl)-ATP + diphosphate = 5-phospho-alpha-D-ribose 1-diphosphate + ATP [RHEA:18473]
Step 2 of 9: phosphoribosyl-ATP diphosphatase (EC 3.6.1.31). Genes: DFK10_07725 (A0A2V1P4L4)
  1-(5-phospho-beta-D-ribosyl)-ATP + H2O = 1-(5-phospho-beta-D-ribosyl)-5'-AMP + diphosphate + H(+) [RHEA:22828]
Step 3 of 9: phosphoribosyl-AMP cyclohydrolase (EC 3.5.4.19); phosphoribosyl-ATP diphosphatase (EC 3.6.1.31). Genes: hisI (DFK10_02095, A0A2V1P8E0)
  1-(5-phospho-beta-D-ribosyl)-5'-AMP + H2O = 1-(5-phospho-beta-D-ribosyl)-5-[(5-phospho-beta-D-ribosylamino)methylideneamino]imidazole-4-carboxamide [RHEA:20049]
  1-(5-phospho-beta-D-ribosyl)-ATP + H2O = 1-(5-phospho-beta-D-ribosyl)-5'-AMP + diphosphate + H(+) [RHEA:22828]
Step 4 of 9: 1-(5-phosphoribosyl)-5-[(5-phosphoribosylamino)methylideneamino]imidazole-4-carboxamide isomerase (EC 5.3.1.16). Genes: hisA (DFK10_07740, A0A2V1P449), hisA (DFK10_07110, A0A2V1P677)
  1-(5-phospho-beta-D-ribosyl)-5-[(5-phospho-beta-D-ribosylamino)methylideneamino]imidazole-4-carboxamide = 5-[(5-phospho-1-deoxy-D-ribulos-1-ylimino)methylamino]-1-(5-phospho-beta-D-ribosyl)imidazole-4-carboxamide [RHEA:15469]
Step 5 of 9: imidazole glycerol-phosphate synthase (EC 4.3.2.10). Genes: hisF (DFK10_07730, A0A2V1P7B9)
  5-[(5-phospho-1-deoxy-D-ribulos-1-ylimino)methylamino]-1-(5-phospho-beta-D-ribosyl)imidazole-4-carboxamide + L-glutamine = D-erythro-1-(imidazol-4-yl)glycerol 3-phosphate + 5-amino-1-(5-phospho-beta-D-ribosyl)imidazole-4-carboxamide + L-glutamate + H(+) [RHEA:24793]
Step 5 of 9: imidazole glycerol-phosphate synthase (EC 4.3.2.10); glutaminase (EC 3.5.1.2). Genes: hisH (DFK10_08890, A0A2V1P2X4)
  5-[(5-phospho-1-deoxy-D-ribulos-1-ylimino)methylamino]-1-(5-phospho-beta-D-ribosyl)imidazole-4-carboxamide + L-glutamine = D-erythro-1-(imidazol-4-yl)glycerol 3-phosphate + 5-amino-1-(5-phospho-beta-D-ribosyl)imidazole-4-carboxamide + L-glutamate + H(+) [RHEA:24793]
  L-glutamine + H2O = L-glutamate + NH4(+) [RHEA:15889]
Step 6 of 9: imidazoleglycerol-phosphate dehydratase (EC 4.2.1.19). Genes: hisB (DFK10_08885, A0A2V1P6M5)
  D-erythro-1-(imidazol-4-yl)glycerol 3-phosphate = 3-(imidazol-4-yl)-2-oxopropyl phosphate + H2O [RHEA:11040]
Step 7 of 9: histidinol-phosphate transaminase (EC 2.6.1.9). Genes: hisC (DFK10_05660, A0A2V1P5G6)
  L-histidinol phosphate + 2-oxoglutarate = 3-(imidazol-4-yl)-2-oxopropyl phosphate + L-glutamate [RHEA:23744]
Step 9 of 9: histidinol dehydrogenase (EC 1.1.1.23). Genes: hisD (DFK10_10400, A0A2V1P2H7)
  L-histidinol + 2 NAD(+) + H2O = L-histidine + 2 NADH + 3 H(+) [RHEA:20641]
